One subsystem of EMBL GEMs Campylobacter insulaenigrae NCTC 12927, a genome-scale metabolic model of Campylobacter insulaenigrae NCTC 12927: 8 reactions and 5 genes.
The model file names no subsystems; reactions are grouped by the subsystem or pathway that their identifiers have in BiGG, VMH, KEGG or MetaCyc, so a group may be only a fragment of its pathway.

reaction | equation | compartment | EC | gene rule | PMID
Glycolaldehyde dehydrogenase | Glycolaldehyde + H2O + Nicotinamide adenine dinucleotide → Glycolate + 2 H+ + Nicotinamide adenine dinucleotide - reduced | cytosol | 1.2.1.21 | aldA [WP_039651223_1] | -
2-amino-4-hydroxy-6-hydroxymethyldihydropteridine diphosphokinase | ATP + 2 Amino 4 hydroxy 6 hydroxymethyl 7 8 dihydropteridine → AMP + H+ + 2 Amino 4 hydroxy 6 hydroxymethyl 7 8 dihydropteridine diphosphate | cytosol | - | folK [WP_039649131_1] | -
Dihydropteroate synthase | 4-Aminobenzoate + 2 Amino 4 hydroxy 6 hydroxymethyl 7 8 dihydropteridine diphosphate → Dihydropteroate + Diphosphate | cytosol | 2.5.1.15 | folP [WP_039651349_1] | -
Methylenetetrahydrofolate dehydrogenase (NADP) | 5,10-Methylenetetrahydrofolate + Nicotinamide adenine dinucleotide phosphate ⇌ 5,10-Methenyltetrahydrofolate + Nicotinamide adenine dinucleotide phosphate - reduced | cytosol | 1.5.1.5 | folD [WP_039649570_1] | -
Methenyltetrahydrofolate cyclohydrolase | H2O + 5,10-Methenyltetrahydrofolate ⇌ 10-Formyltetrahydrofolate + H+ | cytosol | 3.5.4.9 | folD [WP_039649570_1] | -
Formyltetrahydrofolate deformylase | 10-Formyltetrahydrofolate + H2O → Formate + H+ + 5,6,7,8-Tetrahydrofolate | cytosol | 3.5.1.10 | purU [WP_039650336_1] | -
Formate-tetrahydrofolate ligase | ATP + Formate + 5,6,7,8-Tetrahydrofolate → 10-Formyltetrahydrofolate + ADP + Phosphate | cytosol | 6.3.4.3 | folD [WP_039649570_1] | -
Methylenetetrahydrofolate dehydrogenase  NAD | 5,10-Methylenetetrahydrofolate + Nicotinamide adenine dinucleotide → 5,10-Methenyltetrahydrofolate + Nicotinamide adenine dinucleotide - reduced | cytosol | 1.5.1.15 | folD [WP_039649570_1] | -

Genes: folP, purU, folD, aldA, folK

Subsystem: Folate Metabolism